One subsystem of EMBL GEMs Tuberibacillus calidus DSM 17572, a genome-scale metabolic model of Tuberibacillus calidus DSM 17572: 6 reactions and 3 genes.
The model file names no subsystems; reactions are grouped by the subsystem or pathway that their identifiers have in BiGG, VMH, KEGG or MetaCyc, so a group may be only a fragment of its pathway.

reaction | equation | compartment | EC | gene rule | PMID
Mevalonate kinase  atp | ATP + R Mevalonate => ADP + H+ + R 5 Phosphomevalonate | cytosol | 2.7.1.36 | WP_027724821.1 | -
Phosphomevalonate kinase | ATP + R 5 Phosphomevalonate => ADP + R 5 Diphosphomevalonate | cytosol | 2.7.4.2 | WP_027724824.1 | -
Diphosphomevalonate decarboxylase | ATP + R 5 Diphosphomevalonate => ADP + CO2 + Isopentenyl diphosphate + Phosphate | cytosol | 4.1.1.33 | WP_027724823.1 | -
Mevalonate kinase  ctp | CTP + R Mevalonate => CDP + H+ + R 5 Phosphomevalonate | cytosol | 2.7.1.36 | WP_027724821.1 | -
Mevalonate kinase  gtp | GTP + R Mevalonate => GDP + H+ + R 5 Phosphomevalonate | cytosol | 2.7.1.36 | WP_027724821.1 | -
Mevalonate kinase  utp | UTP + R Mevalonate => H+ + UDP + R 5 Phosphomevalonate | cytosol | 2.7.1.36 | WP_027724821.1 | -

Genes: WP_027724823.1, WP_027724821.1, WP_027724824.1

Subsystem: Sterol Biosynthesis